Tryptophan metabolism - Streptococcus anginosus SA1
KEGG pathway sans00380
Organism: Streptococcus anginosus SA1 (Prokaryotes > Bacteria > Bacilli > Streptococcus)
Genes are placed on KEGG's reference pathway by orthology. The organism may not use every step.
Class: Metabolism > Amino acid metabolism

[Reactions]
- 2-Oxoadipate => Glutaryl-CoA. 2-Oxoadipate + CoA + NAD+ <=> Glutaryl-CoA + CO2 + NADH + H+ (R01933, EC 1.2.1.-). Catalysed by dihydrolipoyl dehydrogenase: DK43_05535.
- Glutaryl-CoA => Crotonoyl-CoA. Glutaryl-CoA + Electron-transferring flavoprotein <=> Crotonoyl-CoA + Reduced electron-transferring flavoprotein + CO2 (R02488, EC 1.3.8.6). Catalysed by glutaryl-CoA dehydrogenase: DK43_05420.
- Acetoacetyl-CoA => Acetyl-CoA. 2 Acetyl-CoA <=> CoA + Acetoacetyl-CoA (R00238, EC 2.3.1.9). Catalysed by acetyl-CoA C-acetyltransferase: DK43_05430.
